One subsystem of Gut microbiome atlas model msp_0363, a genome-scale metabolic model of Bacteroides cutis (metagenomic species pangenome msp_0363): 3 reactions.
The model file names no subsystems; reactions are grouped by the subsystem or pathway that their identifiers have in BiGG, VMH, KEGG or MetaCyc, so a group may be only a fragment of its pathway.

reaction | equation | compartment | EC | gene rule | PMID
retinol: NADP+ oxidoreductase | NADPH + H+ + Retinal => NADP + Retinol | cytosol | 1.1.1.-, 1.1.1.300 | - | -
11-cis-retinol: NADP+ oxidoreductase | NADPH + H+ + 11-cis-Retinal => NADP + 11-cis-Retinol | cytosol | 1.1.1.- | - | -
rxn11894 | NADP + 9-cis-Retinol <=> NADPH + H+ + 9-cis-Retinal | cytosol | 1.1.1.- | - | -

Subsystem: Retinol metabolism